A KEGG organism pathway
Organism: Candidatus Reidiella endopervernicosa (Prokaryotes > Bacteria > other Gammaproteobacteria > Reidiella)
Derived from the reference map by orthology, which does not show that the pathway is active here.

Reactions
- 1-Acyl-sn-glycerol 3-phosphate => Phosphatidate. Phosphatidate + CoA <=> 1-Acyl-sn-glycerol 3-phosphate + Acyl-CoA (R02241, EC 2.3.1.51). Catalysed by 1-acyl-sn-glycerol-3-phosphate acyltransferase: HUE57_03195.
- Acyl phosphate + sn-Glycerol 3-phosphate => 1-Acyl-sn-glycerol 3-phosphate. Acyl phosphate + sn-Glycerol 3-phosphate <=> 1-Acyl-sn-glycerol 3-phosphate + Orthophosphate (R12241, EC 2.3.1.275). Catalysed by acyl phosphate:glycerol-3-phosphate acyltransferase: plsY (HUE57_00750).
- 1,2-Diacyl-sn-glycerol => Phosphatidate. ATP + 1,2-Diacyl-sn-glycerol <=> ADP + Phosphatidate (R02240, EC 2.7.1.107). Catalysed by diacylglycerol kinase (ATP): HUE57_06050.
- D-Glycerate => 2-Phospho-D-glycerate. D-Glycerate + ATP <=> 2-Phospho-D-glycerate + ADP (R08572, EC 2.7.1.165). Catalysed by glycerate 2-kinase: HUE57_10620.
- Acyl-[acyl-carrier protein] => Acyl phosphate. Acyl-[acyl-carrier protein] + Orthophosphate <=> Acyl phosphate + Acyl-carrier protein (R12240, EC 2.3.1.274). Catalysed by phosphate acyltransferase: plsX (HUE57_11885).

The pathway described above: Glycerolipid metabolism - Candidatus Reidiella endopervernicosa
KEGG pathway rev00561
Class: Metabolism > Lipid metabolism
